Organism: Dioscorea dumetorum
Source: MapMan bin assignment (PLAZA 5.0)

Genes assigned to this bin (2):
- DDU272G0551
- DDU002G0080

MapMan bin: Cellular respiration > glycolysis > cytosolic glycolysis > phosphoglycerate mutase
Identifier: 2.1.1.6
Parent bin: Cellular respiration > glycolysis > cytosolic glycolysis
